L-kynurenine degradation in Larkinella terrae

Class: Amino-acid degradation. Proteins placed by automatic annotation (unreviewed entries).

Sub-pathway: L-alanine and anthranilate from L-kynurenine
Step 1 of 1: kynureninase (EC 3.7.1.3). Genes: kynU (GJJ30_27290, A0A7K0ET88)
  3-hydroxy-L-kynurenine + H2O = 3-hydroxyanthranilate + L-alanine + H(+) [RHEA:25143]
  L-kynurenine + H2O = anthranilate + L-alanine + H(+) [RHEA:16813]
